Lysine biosynthesis in Streptantibioticus cattleyicolor NRRL 8057 DSM 46488

Genome GCF_000237305.1 (Actinomycetota); 12 of 12 orthologous groups present.

- MetL1, Aspartate kinase (COG0527; EC 2.7.2.4): SCAT_RS06485 (WP_014151823.1, 362 aa), SCAT_RS21965 (WP_014143681.1, 424 aa)
  L-aspartate + ATP = 4-phospho-L-aspartate + ADP
- Asd, Aspartate-semialdehyde dehydrogenase (COG0136; EC 1.2.1.11): SCAT_RS06480 (WP_014151822.1, 348 aa), SCAT_RS19925 (WP_014143258.1, 346 aa), SCAT_RS21960 (WP_014143680.1, 354 aa)
  L-aspartate 4-semialdehyde + phosphate + NADP(+) = 4-phospho-L-aspartate + NADPH + H(+)
- DapA, 4-hydroxy-tetrahydrodipicolinate synthase (COG0329; EC 4.3.3.7): SCAT_RS06835 (WP_014151896.1, 301 aa), SCAT_RS09955 (WP_014141159.1, 268 aa), SCAT_RS13120 (WP_014141832.1, 312 aa), SCAT_RS19930 (WP_014143259.1, 318 aa), SCAT_RS29530 (WP_014145227.1, 299 aa)
  L-aspartate 4-semialdehyde + pyruvate = (2S,4S)-4-hydroxy-2,3,4,5-tetrahydrodipicolinate + H2O + H(+)
- DapB, 4-hydroxy-tetrahydrodipicolinate reductase (COG0289; EC 1.17.1.8): SCAT_RS29505 (WP_014145222.1, 250 aa)
  (1) (S)-2,3,4,5-tetrahydrodipicolinate + NAD(+) + H2O = (2S,4S)-4-hydroxy-2,3,4,5-tetrahydrodipicolinate + NADH + H(+). (2) (S)-2,3,4,5-tetrahydrodipicolinate + NADP(+) + H2O = (2S,4S)-4-hydroxy-2,3,4,5-tetrahydrodipicolinate + NADPH + H(+)
- DapD, Tetrahydrodipicolinate N-succinyltransferase (COG2171; EC 2.3.1.117): SCAT_RS13145 (WP_014141838.1, 331 aa)
  (S)-2,3,4,5-tetrahydrodipicolinate + succinyl-CoA + H2O = (S)-2-succinylamino-6-oxoheptanedioate + CoA
- AbgB, N-acetyldiaminopimelate deacetylase (COG1473; EC 3.5.1.47): SCAT_RS03630 (WP_014151218.1, 397 aa), SCAT_RS26020 (WP_014144496.1, 399 aa), SCAT_RS32260 (WP_014145800.1, 406 aa)
  N-acetyl-(2S,6S)-2,6-diaminopimelate + H2O = (2S,6S)-2,6-diaminopimelate + acetate
- DapF, Diaminopimelate epimerase (COG0253; EC 5.1.1.7): SCAT_RS29750 (WP_014145269.1, 295 aa)
  (2S,6S)-2,6-diaminopimelate = meso-2,6-diaminopimelate
- LysA, Diaminopimelate decarboxylase (COG0019; EC 4.1.1.20): SCAT_RS02770 (WP_014151040.1, 393 aa), SCAT_RS10060 (WP_014141181.1, 445 aa), SCAT_RS17910 (WP_014142836.1, 459 aa), SCAT_RS27885 (WP_014144886.1, 463 aa), SCAT_RS28360 (WP_014144987.1, 423 aa)
  meso-2,6-diaminopimelate + H(+) = L-lysine + CO2
- ARO8, 2-aminoadipate aminotransferase (COG1167; EC 2.6.1.39): SCAT_RS02275 (WP_014150935.1, 480 aa), SCAT_RS08000 (WP_014626672.1, 503 aa), SCAT_RS11320 (WP_041824380.1, 443 aa), SCAT_RS33765 (WP_014146102.1, 504 aa), SCAT_RS34085 (WP_014146170.1, 474 aa), SCAT_RS35000 (WP_014146369.1, 465 aa)
  L-2-aminoadipate + 2-oxoglutarate = 2-oxoadipate + L-glutamate
- LysX, LysW-2-aminoadipate ligase (COG0189; EC 6.3.2.43): SCAT_RS01425 (WP_014150759.1, 414 aa)
  [amino-group carrier protein]-C-terminal-L-glutamate + L-2-aminoadipate + ATP = [amino-group carrier protein]-C-terminal-N-(1,4-dicarboxybutan-1-yl)-L-glutamine + ADP + phosphate + H(+)
- Lys2b, 2-aminoadipate reductase (COG3320; EC 1.2.1.31): SCAT_RS34635 (WP_014146291.1, 373 aa)
  (1) (S)-2-amino-6-oxohexanoate + NADP(+) + H2O = L-2-aminoadipate + NADPH + 2 H(+). (2) (S)-2-amino-6-oxohexanoate + NAD(+) + H2O = L-2-aminoadipate + NADH + 2 H(+)
- Saccharopine reductase, EC 1.5.1.10 (COG1748): SCAT_RS06455 (WP_014151817.1, 362 aa)
